One subsystem of EMBL GEMs Lactobacillus curieae CCTCC M 2011381, a genome-scale metabolic model of Lactobacillus curieae CCTCC M 2011381: 4 reactions.
The model file names no subsystems; reactions are grouped by the subsystem or pathway that their identifiers have in BiGG, VMH, KEGG or MetaCyc, so a group may be only a fragment of its pathway.

- Benzyl alcohol [periplasm] <=> Benzyl alcohol [extracellular space]. Benzyl alcohol transport via diffusion (extraorganism to periplasm), no gene assigned.
- Catechol [extracellular space] <=> Catechol [periplasm]. Catechol transport via diffusion  extracellular to periplasm, no gene assigned.
- Guanine [extracellular space] <=> Guanine [periplasm]. Guanine transport via diffusion (extracellular to periplasm), no gene assigned.
- 4-Hydroxyphenylacetate [extracellular space] <=> 4-Hydroxyphenylacetate [periplasm]. 4-hydroxyphenylacetate transport via diffusion (extracellular to periplasm), no gene assigned.

Subsystem: Transport, Outer Membrane